Organism: Penicilliopsis zonata CBS 506.65. Proteins placed by automatic annotation (unreviewed entries).

Sub-pathway: protein N(6)-(lipoyl)lysine from octanoyl-[acyl-carrier-protein]
Step 1 of 2: lipoyl(octanoyl) transferase (EC 2.3.1.181). Genes: ASPZODRAFT_74306 (A0A1L9S8I1)
  octanoyl-[ACP] + L-lysyl-[protein] = N(6)-octanoyl-L-lysyl-[protein] + holo-[ACP] + H(+) [RHEA:17665]
Step 2 of 2: lipoyl synthase (EC 2.8.1.8). Genes: ASPZODRAFT_19537 (A0A1L9S8G0)
  [[Fe-S] cluster scaffold protein carrying a second [4Fe-4S](2+) cluster] + N(6)-octanoyl-L-lysyl-[protein] + 2 oxidized [2Fe-2S]-[ferredoxin] + 2 S-adenosyl-L-methionine + 4 H(+) = [[Fe-S] cluster scaffold protein] + N(6)-[(R)-dihydrolipoyl]-L-lysyl-[protein] + 4 Fe(3+) + 2 hydrogen sulfide + 2 5'-deoxyadenosine + 2 L-methionine + 2 reduced [2Fe-2S]-[ferredoxin] [RHEA:16585]

Pathway: protein lipoylation via endogenous pathway (protein modification) in Penicilliopsis zonata CBS 506.65.
